A KEGG organism pathway
Organism: Paenibacillus terrae (Prokaryotes > Bacteria > Bacilli > Paenibacillus)
Projected from a reference pathway through KEGG orthologs, so not all of it need apply to this organism.

Reactions
* 1D-myo-Inositol 3-phosphate => myo-Inositol. 1D-myo-Inositol 3-phosphate + H2O <=> myo-Inositol + Orthophosphate (R01187, EC 3.1.3.25). Catalysed by myo-inositol-1(or 4)-monophosphatase: HPL003_11565.
* Inositol 1-phosphate => myo-Inositol. Inositol 1-phosphate + H2O <=> myo-Inositol + Orthophosphate (R01185, EC 3.1.3.25). Catalysed by myo-inositol-1(or 4)-monophosphatase: HPL003_11565.
* myo-Inositol <=> 2,4,6/3,5-Pentahydroxycyclohexanone. myo-Inositol + NAD+ <=> 2,4,6/3,5-Pentahydroxycyclohexanone + NADH + H+ (R01183, EC 1.1.1.18). Catalysed by myo-inositol 2-dehydrogenase / D-chiro-inositol 1-dehydrogenase: HPL003_12825.
* 2,4,6/3,5-Pentahydroxycyclohexanone <=> 3D-3,5/4-Trihydroxycyclohexane-1,2-dione. 2,4,6/3,5-Pentahydroxycyclohexanone <=> 3D-3,5/4-Trihydroxycyclohexane-1,2-dione + H2O (R02782, EC 4.2.1.44). Catalysed by inosose dehydratase: HPL003_12815.
* 3D-3,5/4-Trihydroxycyclohexane-1,2-dione => 5-Deoxy-D-glucuronate. 3D-3,5/4-Trihydroxycyclohexane-1,2-dione + H2O <=> 5-Deoxy-D-glucuronate (R08603, EC 3.7.1.22). Catalysed by 3D-(3,5/4)-trihydroxycyclohexane-1,2-dione acylhydrolase (decyclizing): HPL003_12865.
* 5-Deoxy-D-glucuronate <=> 2-Deoxy-5-keto-D-gluconic acid (R08503, EC 5.3.1.30). Catalysed by 5-deoxy-glucuronate isomerase: HPL003_12855.
* 2-Deoxy-5-keto-D-gluconic acid => 2-Deoxy-5-keto-D-gluconic acid 6-phosphate. 2-Deoxy-5-keto-D-gluconic acid + ATP <=> 2-Deoxy-5-keto-D-gluconic acid 6-phosphate + ADP (R05661, EC 2.7.1.92). Catalysed by 5-dehydro-2-deoxygluconokinase: HPL003_12860.
* 2-Deoxy-5-keto-D-gluconic acid 6-phosphate => Glycerone phosphate + 3-Oxopropanoate. 2-Deoxy-5-keto-D-gluconic acid 6-phosphate <=> 3-Oxopropanoate + Glycerone phosphate (R05378, EC 4.1.2.29). Catalysed by 6-phospho-5-dehydro-2-deoxy-D-gluconate aldolase: HPL003_12875.
* 3-Oxopropanoate => Acetyl-CoA. 3-Oxopropanoate + CoA + NAD+ <=> Acetyl-CoA + CO2 + NADH + H+ (R00705, EC 1.2.1.18, 1.2.1.27). Catalysed by malonate-semialdehyde dehydrogenase (acetylating) / methylmalonate-semialdehyde dehydrogenase: HPL003_12850.
* 3-Oxopropanoate => Acetyl-CoA. 3-Oxopropanoate + CoA + NADP+ <=> Acetyl-CoA + CO2 + NADPH + H+ (R00706, EC 1.2.1.18). Catalysed by malonate-semialdehyde dehydrogenase (acetylating) / methylmalonate-semialdehyde dehydrogenase: HPL003_12850.
* Glycerone phosphate => D-Glyceraldehyde 3-phosphate. D-Glyceraldehyde 3-phosphate <=> Glycerone phosphate (R01015, EC 5.3.1.1). Catalysed by triosephosphate isomerase (TIM): HPL003_08390.
* myo-Inositol 4-phosphate => myo-Inositol. myo-Inositol 4-phosphate + H2O <=> myo-Inositol + Orthophosphate (R01186, EC 3.1.3.25). Catalysed by myo-inositol-1(or 4)-monophosphatase: HPL003_11565.
* Phytic acid => D-myo-Inositol 1,2,4,5,6-pentakisphosphate. Phytic acid + H2O <=> D-myo-Inositol 1,2,4,5,6-pentakisphosphate + Orthophosphate (R03371, EC 3.1.3.8). Catalysed by 3-phytase: HPL003_08630.
* 1D-chiro-Inositol <=> 1-Keto-D-chiro-inositol. 1D-chiro-Inositol + NAD+ <=> 1-Keto-D-chiro-inositol + NADH + H+ (R09951, EC 1.1.1.369). Catalysed by myo-inositol 2-dehydrogenase / D-chiro-inositol 1-dehydrogenase: HPL003_12825.
* 1-Keto-D-chiro-inositol <=> 2,4,6/3,5-Pentahydroxycyclohexanone (R09952, EC 5.3.99.11). Catalysed by 2-keto-myo-inositol isomerase: HPL003_12830.
* scyllo-Inositol <=> 2,4,6/3,5-Pentahydroxycyclohexanone. scyllo-Inositol + NADP+ <=> 2,4,6/3,5-Pentahydroxycyclohexanone + NADPH + H+ (R09954, EC 1.1.1.-). Catalysed by scyllo-inositol 2-dehydrogenase (NADP+): HPL003_22025, HPL003_12355.

Other genes on the map
* HPL003_22690: hypothetical protein [K21302; EC 3.1.3.64]

This pathway is Inositol phosphate metabolism - Paenibacillus terrae.
KEGG pathway pta00562
Class: Metabolism > Carbohydrate metabolism
